One subsystem of EMBL GEMs Treponema primitia ZAS 2, a genome-scale metabolic model of Treponema primitia ZAS 2: 3 reactions and 2 genes.
The model file names no subsystems; reactions are grouped by the subsystem or pathway that their identifiers have in BiGG, VMH, KEGG or MetaCyc, so a group may be only a fragment of its pathway.

1. L-2,3,4,5-tetrahydrodipicolinate N2-acetyltransferase, EC 2.3.1.89
   Acetyl-CoA + H2O + 2,3,4,5-Tetrahydrodipicolinate → CoA + N-Acetyl-L-2-amino-6-oxopimelate  (cytosol)
   Genes: WP_015707826.1

2. E N-acetyl-L,L-diaminopimelate aminotransferase, EC 2.6.1.-
   L-Glutamate + N-Acetyl-L-2-amino-6-oxopimelate ⇌ 2-Oxoglutarate + N6-Acetyl-LL-2,6-diaminoheptanedioate  (cytosol)
   Genes: WP_052299780.1

3. N-acetyl-L,L-diaminopimelate deacetylase, EC 3.5.1.47
   H2O + N6-Acetyl-LL-2,6-diaminoheptanedioate ⇌ LL-2,6-Diaminoheptanedioate + Acetate  (cytosol)

Genes: WP_052299780.1, WP_015707826.1

Subsystem: Lysine biosynthesis